Organism: Corchorus capsularis
Source: CcapsularisCyc enzyme list, placed on PMN pathways by enzyme name (computationally predicted pathway/genome database)

Reactions in order:
1. cyanidin + UDP-α-D-glucose => cyanidin-3-O-β-D-glucoside + UDP + H+ (EC 2.4.1.115)
   no enzyme is linked to this step in the database
2. cyanidin-3-O-β-D-glucoside + UDP-α-D-xylose => cyanidin 3-O-β-D-sambubioside + UDP + H+ (EC 2.4.2.51)
   enzyme: cyanidin 3-O-glucoside 2''-O-xylosyltransferase, encoded by CCACVL1_16401
3. cyanidin 3-O-β-D-sambubioside + (E)-4-coumaroyl-CoA + H+ => cyanidin 3-O-β-D-(p-coumaroyl)-sambubioside + coenzyme A (EC 2.3.1)
   no enzyme is linked to this step in the database
4. cyanidin-3-O-β-D-glucoside + (E)-4-coumaroyl-CoA => cyanidin 3-O-β-D-p-coumaroylglucoside + coenzyme A (EC 2.3.1)
   no enzyme is linked to this step in the database
   follows step 1
5. cyanidin 3-O-β-D-p-coumaroylglucoside + UDP-α-D-xylose => cyanidin 3-O-β-D-(p-coumaroyl)-sambubioside + UDP (EC 2.4.2)
   enzyme: cyanidin 3-O-p-coumaroylglucoside 2-O\"-xylosyltransferase, encoded by CCACVL1_16401
6. cyanidin 3-O-β-D-(p-coumaroyl)-sambubioside + UDP-α-D-glucose => cyanidin 3-O-[2"-O-(xylosyl)-6"-O-(p-coumaroyl) glucoside] 5-O-glucoside + UDP (EC 2.4.1)
   enzyme: cyanidin 3-O-[2\"-O-(xylosyl)-6\"-O-(p-coumaroyl) glucoside] 5-O-glucosyltransferase, encoded by CCACVL1_23791
   follows step 3
7. cyanidin 3-O-[2"-O-(xylosyl)-6"-O-(p-coumaroyl) glucoside] 5-O-glucoside + malonyl-CoA + H+ => cyanidin 3-O-[2"-O-(xylosyl)-6"-O-(p-coumaroyl) glucoside] 5-O-malonylglucoside + coenzyme A (EC 2.3.1)
   no enzyme is linked to this step in the database
8. cyanidin 3-O-[2"-O-(xylosyl)-6"-O-(p-coumaroyl) glucoside] 5-O-malonylglucoside + 1-O-sinapoyl-β-D-glucose => cyanidin 3-O-[2"-O-(2"'-O-(sinapoyl) xylosyl) 6"-O-(p-coumaroyl) glucoside] 5-O-[6""-O-(malonyl) glucoside + D-glucopyranose (EC 2.3.1)
   no enzyme is linked to this step in the database
9. cyanidin 3-O-[2"-O-(2"'-O-(sinapoyl) xylosyl) 6"-O-(p-coumaroyl) glucoside] 5-O-[6""-O-(malonyl) glucoside + 1-O-sinapoyl-β-D-glucose => cyanidin 3-O-[2"-O-(2"'-O-(sinapoyl) xylosyl) 6"-O-(p-O-(glucosyl)-p-coumaroyl) glucoside] 5-O-[6""-O-(malonyl) glucoside + sinapate + H+ (EC 2.4.1)
   no enzyme is linked to this step in the database

Genes (2): CCACVL1_16401, CCACVL1_23791

The pathway described above is: anthocyanidin modification (Arabidopsis)

Identifier: PWY-7450
Synonyms: Arabidopsis anthocyanin A11 biosynthesis
Pathway class: Anthocyanin Biosynthesis
Linked pathways: cyanidin -> anthocyanin biosynthesis
Evidence in the reference record: experimental
References: PMID 20035037, 11830144, 15807784, 21899608, 17425720, 17292360, 17600138, 23298714

Summary (from the reference record of this pathway):
The phenylpropanoid biosynthesis (see phenylpropanoid biosynthesis, initial reactions, phenylpropanoid biosynthesis) generates a multitude of compounds involved in structural integrity, plant defense and interactions with the biotic and abiotic environment [PMID 20035037]. It is also the gateway to a number of phenylpropanoid derivatives, for instance flavonoids which fulfill important roles in the reproduction and survival of plants. The model plant Arabidopsis thaliana represents the most thoroughly researched plant in terms of elucidating the biosynthetic routes, enzymes, encoding genes and regulatory aspects of the diverse compound classes originating from the basic phenylpropanoids. Descendants of this compounds, e.g. simple anthocyanins are often further modified by sequential hydroxylation, methylation, glucosylation and acylation which often results in complex anthocyanin structures such as the main anthocyanin found in Arabidopsis, i.e. -O-(2 [PMID 11830144]. Such modifications are discussed as metabolic events which may alter light-absorption properties, stabilize pigments, effect water solubility, lower enzymatic degradation and enhance their bioavailability in diet. The pathway depicted above describes the biosynthetic route of this compound also referred to as A11 according to the classification of [PMID 15807784]. Although the various steps leading to A11 have been enzymatically characterized and the reaction sequence is supported by experimental data certain modifications may still occur in a different order, for instance the xylosylation [PMID 21899608] or early acylation [PMID 17425720] of cyanidin-3-O-β-D-glucoside which is illustrated by the fork in the pathway which eventually merges into the formation of -O-xylosyl) 6. Nevertheless, in general the biosynthetic route to A11 is thought to proceed in a defined order rather than in a network of reactions [PMID 17425720]. Oftentimes enzymes catalyzing modification steps in secondary metabolism are characterized by broad substrate specificity and may not be identifiable through sequence homology which requires variegated approaches including transcriptomics and metabolomics analyses [PMID 17425720, 15807784, 17292360, 15908604]. The xylosylation at C-2" and the coumaryolation at C-6" appear to be the first modifications of cyanidin-3-O-β-D-glucoside because cyanidin 3,5-di-O-β-D-glucoside is not a suitable acceptor for the corresponding cyanidin 2"-xylosyltransferase [PMID 21899608] and cyanidin 6"-coumaroyltransferase [PMID 17425720]. Following the 5-O-glucosylation of -O-xylosyl) 6 [PMID 15807784] malonysation of the 5-Oglucose moiety is next because the cyanidin 5-O-glucoside 6"-O-malonyltransferase (5MaT) does not accept more advanced modified cyanide where the coumaroyl group has been further glucosylated [PMID 17292360]. In vivo experiments with Arabidopsis mutants with a knocked out serine carboxypeptidase-like (SCPL) enzyme that catalyzes sinapoylation indicate that this is the second to last step in the A11 formation [PMID 17600138] which biosynthesis is finalized by an acylglucose dependent anthocyanin glucosyltransferase [PMID 23298714].
